A KEGG organism pathway
Organism: Starkeya sp. ORNL1 (Prokaryotes > Bacteria > Alphaproteobacteria > Starkeya)
The steps and any description are KEGG's general ones. This genome's genes are matched to them by orthology.

[Reactions]
  L-Tyrosine => L-Tyrosyl-tRNA(Tyr). ATP + L-Tyrosine + tRNA(Tyr) <=> AMP + Diphosphate + L-Tyrosyl-tRNA(Tyr) (R02918, EC 6.1.1.1). Catalysed by tyrosyl-tRNA synthetase: G3545_05680.
  L-Alanine => L-Alanyl-tRNA. ATP + L-Alanine + tRNA(Ala) <=> AMP + Diphosphate + L-Alanyl-tRNA (R03038, EC 6.1.1.7). Catalysed by alanyl-tRNA synthetase: alaS (G3545_01065).
  L-Arginine => L-Arginyl-tRNA(Arg). ATP + L-Arginine + tRNA(Arg) <=> AMP + Diphosphate + L-Arginyl-tRNA(Arg) (R03646, EC 6.1.1.19). Catalysed by arginyl-tRNA synthetase: G3545_02030.
  L-Asparaginyl-tRNA(Asn) => L-Aspartyl-tRNA(Asn). L-Asparaginyl-tRNA(Asn) + L-Glutamate + Orthophosphate + ADP <=> L-Aspartyl-tRNA(Asn) + L-Glutamine + ATP + H2O (R04212, EC 6.3.5.6). Catalysed by aspartyl-tRNA(Asn)/glutamyl-tRNA(Gln) amidotransferase subunit A: G3545_19605, G3545_26625, gatA (G3545_04140); aspartyl-tRNA(Asn)/glutamyl-tRNA(Gln) amidotransferase subunit B: gatB (G3545_04120); aspartyl-tRNA(Asn)/glutamyl-tRNA(Gln) amidotransferase subunit C: gatC (G3545_04145).
  L-Cysteine => L-Cysteinyl-tRNA(Cys). ATP + L-Cysteine + tRNA(Cys) <=> AMP + Diphosphate + L-Cysteinyl-tRNA(Cys) (R03650, EC 6.1.1.16). Catalysed by cysteinyl-tRNA synthetase: G3545_08180.
  Glutaminyl-tRNA => L-Glutamyl-tRNA(Gln). Glutaminyl-tRNA + L-Glutamate + Orthophosphate + ADP <=> L-Glutamyl-tRNA(Gln) + L-Glutamine + ATP + H2O (R03905, EC 6.3.5.7). Catalysed by aspartyl-tRNA(Asn)/glutamyl-tRNA(Gln) amidotransferase subunit A: G3545_19605, G3545_26625, gatA; aspartyl-tRNA(Asn)/glutamyl-tRNA(Gln) amidotransferase subunit B: gatB; aspartyl-tRNA(Asn)/glutamyl-tRNA(Gln) amidotransferase subunit C: gatC.
  Glycine => Glycyl-tRNA(Gly). ATP + Glycine + tRNA(Gly) <=> AMP + Diphosphate + Glycyl-tRNA(Gly) (R03654, EC 6.1.1.14). Catalysed by glycyl-tRNA synthetase alpha chain: G3545_16730; glycyl-tRNA synthetase beta chain: G3545_16720.
  L-Histidine => L-Histidyl-tRNA(His). ATP + L-Histidine + tRNA(His) <=> AMP + Diphosphate + L-Histidyl-tRNA(His) (R03655, EC 6.1.1.21). Catalysed by histidyl-tRNA synthetase: G3545_17455.
  L-Isoleucine => L-Isoleucyl-tRNA(Ile). ATP + L-Isoleucine + tRNA(Ile) <=> AMP + Diphosphate + L-Isoleucyl-tRNA(Ile) (R03656, EC 6.1.1.5). Catalysed by isoleucyl-tRNA synthetase: G3545_18025.
  L-Leucine => L-Leucyl-tRNA. ATP + L-Leucine + tRNA(Leu) <=> AMP + Diphosphate + L-Leucyl-tRNA (R03657, EC 6.1.1.4). Catalysed by leucyl-tRNA synthetase: G3545_18805.
  L-Lysine => L-Lysyl-tRNA. ATP + L-Lysine + tRNA(Lys) <=> AMP + Diphosphate + L-Lysyl-tRNA (R03658, EC 6.1.1.6). Catalysed by lysyl-tRNA synthetase, class I: G3545_12605.
  L-Methionine => L-Methionyl-tRNA. ATP + L-Methionine + tRNA(Met) <=> AMP + Diphosphate + L-Methionyl-tRNA (R03659, EC 6.1.1.10). Catalysed by methionyl-tRNA synthetase: G3545_03440.
  L-Methionyl-tRNA + 10-Formyltetrahydrofolate <=> Tetrahydrofolate + N-Formylmethionyl-tRNA (R03940, EC 2.1.2.9). Catalysed by methionyl-tRNA formyltransferase: G3545_14970, G3545_16635.
  L-Phenylalanine => L-Phenylalanyl-tRNA(Phe). ATP + L-Phenylalanine + tRNA(Phe) <=> AMP + Diphosphate + L-Phenylalanyl-tRNA(Phe) (R03660, EC 6.1.1.20). Catalysed by phenylalanyl-tRNA synthetase alpha chain: pheS (G3545_12135); phenylalanyl-tRNA synthetase beta chain: G3545_12130.
  L-Proline => L-Prolyl-tRNA(Pro). ATP + L-Proline + tRNA(Pro) <=> AMP + Diphosphate + L-Prolyl-tRNA(Pro) (R03661, EC 6.1.1.15). Catalysed by prolyl-tRNA synthetase: G3545_03810.
  L-Serine => L-Seryl-tRNA(Ser). ATP + L-Serine + tRNA(Ser) <=> AMP + Diphosphate + L-Seryl-tRNA(Ser) (R03662, EC 6.1.1.11). Catalysed by seryl-tRNA synthetase: serS (G3545_02075).
  L-Threonine => L-Threonyl-tRNA(Thr). ATP + L-Threonine + tRNA(Thr) <=> AMP + Diphosphate + L-Threonyl-tRNA(Thr) (R03663, EC 6.1.1.3). Catalysed by threonyl-tRNA synthetase: thrS (G3545_01625).
  L-Tryptophan => L-Tryptophanyl-tRNA(Trp). ATP + L-Tryptophan + tRNA(Trp) <=> AMP + Diphosphate + L-Tryptophanyl-tRNA(Trp) (R03664, EC 6.1.1.2). Catalysed by tryptophanyl-tRNA synthetase: trpS (G3545_18210).
  L-Valine => L-Valyl-tRNA(Val). ATP + L-Valine + tRNA(Val) <=> AMP + Diphosphate + L-Valyl-tRNA(Val) (R03665, EC 6.1.1.9). Catalysed by valyl-tRNA synthetase: G3545_01990.
  L-Aspartate => L-Aspartyl-tRNA(Asp). tRNA(Asp) + L-Aspartate + ATP <=> L-Aspartyl-tRNA(Asp) + Diphosphate + AMP (R05577, EC 6.1.1.12). Catalysed by aspartyl-tRNA synthetase: aspS (G3545_05835).
  L-Glutamate => L-Glutamyl-tRNA(Glu). tRNA(Glu) + L-Glutamate + ATP <=> L-Glutamyl-tRNA(Glu) + Diphosphate + AMP (R05578, EC 6.1.1.17). Catalysed by glutamyl-tRNA synthetase: G3545_03710, G3545_08200.
  L-Serine => L-Seryl-tRNA(Sec). ATP + L-Serine + tRNA(Sec) <=> AMP + Diphosphate + L-Seryl-tRNA(Sec) (R08218, EC 6.1.1.11). Catalysed by seryl-tRNA synthetase: serS.
  L-Seryl-tRNA(Sec) => L-Selenocysteinyl-tRNA(Sec). L-Seryl-tRNA(Sec) + Selenophosphoric acid <=> L-Selenocysteinyl-tRNA(Sec) + Orthophosphate (R08219, EC 2.9.1.1). Catalysed by L-seryl-tRNA(Ser) seleniumtransferase: G3545_26020.

[Other genes on the map]
  G3545_22385: tRNA-Ala [K14218]
  G3545_18450: tRNA-Ala [K14218]
  G3545_22820: tRNA-Ala [K14218]
  G3545_22845: tRNA-Ala [K14218]
  G3545_15430: tRNA-Arg [K14219]
  G3545_02615: tRNA-Arg [K14219]
  G3545_19950: tRNA-Arg [K14219]
  G3545_11900: tRNA-Arg [K14219]
  G3545_01955: tRNA-Asn [K14220]
  G3545_04065: tRNA-Asp [K14221]
  G3545_01965: tRNA-Cys [K14222]
  G3545_16985: tRNA-Gln [K14223]
  G3545_07595: tRNA-Gln [K14223]
  G3545_26125: tRNA-Glu [K14224]
  G3545_02580: tRNA-Glu [K14224]
  G3545_19220: tRNA-Gly [K14225]
  G3545_04855: tRNA-Gly [K14225]
  G3545_12655: tRNA-Gly [K14225]
  G3545_10210: tRNA-His [K14226]
  G3545_22815: tRNA-Ile [K14227]
  G3545_22840: tRNA-Ile [K14227]
  G3545_04390: tRNA-Leu [K14228]
  G3545_02205: tRNA-Leu [K14228]
  G3545_01475: tRNA-Leu [K14228]
  G3545_21700: tRNA-Leu [K14228]
  G3545_12165: tRNA-Leu [K14228]
  G3545_00375: tRNA-Lys [K14229]
  G3545_03035: tRNA-Lys [K14229]
  G3545_22880: tRNA-Met [K14230]
  G3545_27985: tRNA-Met [K14230]
  G3545_29255: tRNA-Ile [K14230]
  G3545_14255: tRNA-Phe [K14231]
  G3545_02605: tRNA-Pro [K14232]
  G3545_02915: tRNA-Pro [K14232]
  G3545_16980: tRNA-Pro [K14232]
  G3545_15090: tRNA-Ser [K14233]
  G3545_03415: tRNA-Ser [K14233]
  G3545_02250: tRNA-Ser [K14233]
  G3545_20105: tRNA-Ser [K14233]
  G3545_21960: tRNA-Thr [K14234]
  G3545_14305: tRNA-Thr [K14234]
  G3545_04890: tRNA-Thr [K14234]
  G3545_04840: tRNA-Trp [K14235]
  G3545_04860: tRNA-Tyr [K14236]
  G3545_08275: tRNA-Val [K14237]
  G3545_25705: tRNA-Val [K14237]
  G3545_02235: tRNA-Val [K14237]
  G3545_26030: tRNA-Sec [K14238]

Name of this pathway: Aminoacyl-tRNA biosynthesis - Starkeya sp. ORNL1
KEGG pathway star00970
Class: Genetic Information Processing > Translation
